Pyrimidine metabolism in Herbidospora mongoliensis NBRC 105882
Subsystem of EMBL GEMs Herbidospora mongoliensis NBRC 105882, a genome-scale metabolic model of Herbidospora mongoliensis NBRC 105882. It holds 3 reactions and 3 genes.
The model file names no subsystems; reactions are grouped by the subsystem or pathway that their identifiers have in BiGG, VMH, KEGG or MetaCyc, so a group may be only a fragment of its pathway.

- DCMP + H+ + H2O ⇌ DUMP + Ammonium in the cytosol. DCMP deaminase (EC 3.5.4.12), encoded by WP_066359840.1.
- DUMP + H+ + 5,10-Methylenetetrahydrofolate + Nicotinamide adenine dinucleotide phosphate - reduced → DTMP + Nicotinamide adenine dinucleotide phosphate + 5,6,7,8-Tetrahydrofolate in the cytosol. Thymidylate synthase (FAD dependent) (EC 2.1.1.148), encoded by WP_066370436.1.
- CTP + H+ + H2O → Ammonium + UTP in the cytosol. DCTP deaminase (EC 3.5.4.13), encoded by WP_066368695.1.

Genes: WP_066359840.1, WP_066368695.1, WP_066370436.1